Phenylacetate degradation in Pandoraea terrae

Class: Aromatic compound metabolism. Proteins placed by automatic annotation (unreviewed entries).

Member: phenylacetate--CoA ligase (EC 6.2.1.30). Genes: PTE30175_03918 (A0A5E4XPF4)
  2-phenylacetate + ATP + CoA = phenylacetyl-CoA + AMP + diphosphate [RHEA:20956]
